Propanoate metabolism - Ictalurus punctatus (channel catfish)
KEGG pathway ipu00640
Organism: Ictalurus punctatus (channel catfish) (Eukaryotes > Animals > Fishes > Siluriformes)
Genes are placed on KEGG's reference pathway by orthology. The organism may not use every step.
Class: Metabolism > Carbohydrate metabolism

## Propanoyl-CoA metabolism, propanoyl-CoA => succinyl-CoA (module M00741, complete in this genome)
1) Propanoyl-CoA => (S)-Methylmalonyl-CoA. ATP + Propanoyl-CoA + HCO3- <=> ADP + Orthophosphate + (S)-Methylmalonyl-CoA (R01859, EC 6.4.1.3). Catalysed by propionyl-CoA carboxylase alpha subunit: pcca (108258489); propionyl-CoA carboxylase beta subunit: pccb (108278028).
2) (S)-Methylmalonyl-CoA <=> (R)-Methylmalonyl-CoA. (R)-Methylmalonyl-CoA <=> (S)-Methylmalonyl-CoA (R02765, EC 5.1.99.1). Catalysed by methylmalonyl-CoA/ethylmalonyl-CoA epimerase: mcee (108259323).
3) (R)-Methylmalonyl-CoA <=> Succinyl-CoA (R00833, EC 5.4.99.2). Catalysed by methylmalonyl-CoA mutase: mmut (108258051).

## Malonate semialdehyde pathway, propanoyl-CoA => acetyl-CoA (module M00013, partly present)
1) Propanoyl-CoA <=> Propenoyl-CoA. Electron-transferring flavoprotein + Propanoyl-CoA <=> Reduced electron-transferring flavoprotein + Propenoyl-CoA (R04432, EC 1.3.8.1). Catalysed by butyryl-CoA dehydrogenase: acads (100305084). Alternatively: Propanoyl-CoA + Oxygen <=> Propenoyl-CoA + Hydrogen peroxide (R12356, EC 1.3.3.6). Catalysed by acyl-CoA oxidase: acox3 (108267732), acox1 (108273108).
2) Propenoyl-CoA <=> 3-Hydroxypropionyl-CoA. 3-Hydroxypropionyl-CoA <=> Propenoyl-CoA + H2O (R03045, EC 4.2.1.17). Catalysed by enoyl-CoA hydratase: echs1 (100528847); enoyl-CoA hydratase / 3-hydroxyacyl-CoA dehydrogenase / 3,2-trans-enoyl-CoA isomerase: ehhadh (108266325); enoyl-CoA hydratase / long-chain 3-hydroxyacyl-CoA dehydrogenase: hadhab (100304971), hadhaa (108257474).
3) 3-Hydroxypropionyl-CoA => 3-Hydroxypropanoate. 3-Hydroxypropanoate + CoA <=> 3-Hydroxypropionyl-CoA + H2O (R03158, EC 3.1.2.4). Catalysed by 3-hydroxyisobutyryl-CoA hydrolase: hibch (108266808).
4) 3-Hydroxypropanoate <=> 3-Oxopropanoate. Reaction R01608. No gene is listed for this step.
5) 3-Oxopropanoate => Acetyl-CoA. 3-Oxopropanoate + CoA + NAD+ <=> Acetyl-CoA + CO2 + NADH + H+ (R00705, EC 1.2.1.18, 1.2.1.27). Catalysed by malonate-semialdehyde dehydrogenase (acetylating) / methylmalonate-semialdehyde dehydrogenase: aldh6a1 (108269938). Alternatively: 3-Oxopropanoate + CoA + NADP+ <=> Acetyl-CoA + CO2 + NADPH + H+ (R00706, EC 1.2.1.18). Catalysed by malonate-semialdehyde dehydrogenase (acetylating) / methylmalonate-semialdehyde dehydrogenase: aldh6a1.

## Further reactions
- Propanoyl-CoA <=> Propionyladenylate. Propionyladenylate + CoA <=> AMP + Propanoyl-CoA (R00926, EC 6.2.1.1, 6.2.1.17). Catalysed by acetyl-CoA synthetase: acss1 (108270319), acss2 (108275776), acss2l (108280639); propionyl-CoA synthetase: acss3 (108279469).
- Propionyladenylate <=> Propanoate. ATP + Propanoate <=> Diphosphate + Propionyladenylate (R01354, EC 6.2.1.1, 6.2.1.17). Catalysed by acetyl-CoA synthetase: acss1, acss2, acss2l; propionyl-CoA synthetase: acss3.
- Thiamin diphosphate + 2-Oxobutanoate => 2-(alpha-Hydroxypropyl)thiamine diphosphate. 2-Oxobutanoate + Thiamin diphosphate <=> 2-(alpha-Hydroxypropyl)thiamine diphosphate + CO2 (R10996, EC 1.2.4.4). Catalysed by 2-oxoisovalerate dehydrogenase E1 component subunit alpha: bckdha (124627911); 2-oxoisovalerate dehydrogenase E1 component subunit beta: bckdhb (108270547).
- 2-(alpha-Hydroxypropyl)thiamine diphosphate + Enzyme N6-(lipoyl)lysine <=> Enzyme N6-(S-propyldihydrolipoyl)lysine + Thiamin diphosphate (R10997, EC 1.2.4.4). Catalysed by 2-oxoisovalerate dehydrogenase E1 component subunit alpha: bckdha; 2-oxoisovalerate dehydrogenase E1 component subunit beta: bckdhb.
- Enzyme N6-(S-propyldihydrolipoyl)lysine => Enzyme N6-(dihydrolipoyl)lysine + Propanoyl-CoA. Propanoyl-CoA + Enzyme N6-(dihydrolipoyl)lysine <=> CoA + Enzyme N6-(S-propyldihydrolipoyl)lysine (R10998, EC 2.3.1.168). Catalysed by 2-oxoisovalerate dehydrogenase E2 component (dihydrolipoyl transacylase): 108267843, dbt (108271397).
- Enzyme N6-(dihydrolipoyl)lysine => Enzyme N6-(lipoyl)lysine. Enzyme N6-(dihydrolipoyl)lysine + NAD+ <=> Enzyme N6-(lipoyl)lysine + NADH + H+ (R07618, EC 1.8.1.4). Catalysed by dihydrolipoyl dehydrogenase: dldh (108275299).
- beta-Alanine <=> 3-Oxopropanoate. beta-Alanine + 2-Oxoglutarate <=> 3-Oxopropanoate + L-Glutamate (R00908, EC 2.6.1.19). Catalysed by 4-aminobutyrate aminotransferase / (S)-3-amino-2-methylpropionate transaminase: abat (108278404).
- Acetyl-CoA => Malonyl-CoA. ATP + Acetyl-CoA + HCO3- <=> ADP + Orthophosphate + Malonyl-CoA (R00742, EC 6.4.1.2). Catalysed by acetyl-CoA carboxylase / biotin carboxylase 2: acacb (108255442); acetyl-CoA carboxylase / biotin carboxylase 1: acaca (108259993).
- Malonyl-CoA => Acetyl-CoA. Malonyl-CoA <=> Acetyl-CoA + CO2 (R00233, EC 4.1.1.9). Catalysed by malonyl-CoA decarboxylase: mlycd (108264274).
- (S)-Methylmalonyl-CoA => Propanoyl-CoA. (S)-Methylmalonyl-CoA <=> Propanoyl-CoA + CO2 (R00923, EC 4.1.1.-). Catalysed by ethylmalonyl-CoA/methylmalonyl-CoA decarboxylase: echdc1 (108270580).
- (S)-Methylmalonate semialdehyde => Propanoyl-CoA. (S)-Methylmalonate semialdehyde + CoA + NAD+ <=> Propanoyl-CoA + CO2 + NADH + H+ (R00935, EC 1.2.1.27). Catalysed by malonate-semialdehyde dehydrogenase (acetylating) / methylmalonate-semialdehyde dehydrogenase: aldh6a1.
- Succinate <=> Succinyl-CoA. GTP + Succinate + CoA <=> GDP + Orthophosphate + Succinyl-CoA (R00432, EC 6.2.1.4). Catalysed by succinyl-CoA synthetase alpha subunit: suclg1 (108260517); succinyl-CoA synthetase beta subunit: sucla2 (108273241), suclg2 (108281045).
- 2-Hydroxybutanoic acid <=> 2-Oxobutanoate. 2-Hydroxybutanoic acid + NAD+ <=> 2-Oxobutanoate + NADH + H+ (R01000, EC 1.1.1.27). Catalysed by L-lactate dehydrogenase: ldha (100529018), ldhbb (108275055), ldhba (108279632).

## Modules complete in this genome
- Propanoyl-CoA metabolism, propanoyl-CoA => succinyl-CoA (M00741)
